AGORA2 Faecalibacterium prausnitzii A2 165: Pyruvate metabolism
Organism: Faecalibacterium prausnitzii A2 165
14 reactions and 14 genes.

- Acetate + ATP <-> Acetyl phosphate + ADP in the cytosol. acetate kinase (EC 2.7.2.1), encoded by g.1372.peg.1864.
- Acetyl-CoA + phosphate <-> Acetyl phosphate + CoA in the cytosol. phosphotransacetylase (EC 2.3.1.8), encoded by g.1372.peg.2411.
- H2O + (R)-S-lactoylglutathionate(1-) -> Reduced glutathione + H+ + D-lactate in the cytosol. Hydroxyacylglutathione Hydrolase (EC 3.1.2.6), encoded by g.1372.peg.533.
- D-lactate + NAD+ <-> H+ + NADH + Pyruvate in the cytosol. D-Lactate Dehydrogenase (EC 1.1.1.28), no gene assigned.
- CoA + Pyruvate -> Acetyl-CoA + Formate in the cytosol. pyruvate formate lyase (EC 2.3.1.54), encoded by g.1372.peg.1335 or g.1372.peg.1756.
- Acetyl-CoA + Carboxybiotin-carboxyl-carrier protein -> Holocarboxylase (biotin covalent bound to Lys residue of apoC) + Malonyl-CoA in the cytosol. Acetyl-CoA:carbon-dioxide ligase (ADP-forming) (EC 6.4.1.2), encoded by g.1372.peg.1266 and g.1372.peg.1072.
- Acetyl-CoA + CO2 + Reduced ferredoxin <-> CoA + Oxidized ferredoxin + H+ + Pyruvate in the cytosol. Pyruvate-flavodoxin oxidoreductase (EC 1.2.7.-) (EC 1.2.7.1), encoded by g.1372.peg.1463.
- L-lactate -> Acetaldehyde + Formate in the cytosol. S lactate acetaldehyde lyase formate forming, encoded by g.1372.peg.2446.
- glycolaldehyde + H+ + NADH <-> 1,2-Ethanediol + NAD+ in the cytosol. Lactaldehyde reductase (glycolaldehyde), encoded by g.1372.peg.515.
- 2 Ferricytochrome c + L-lactate -> 2 Ferrocytochrome C + 2 H+ + Pyruvate in the cytosol. L-Lactate dehydrogenase, irreversible, encoded by g.1372.peg.227.
- L-lactate + Ubiquinone-8 -> Pyruvate + Ubiquinol-8 in the cytosol. L-Lactate dehydrogenase (ubiquinone) (EC 1.1.2.3), encoded by g.1372.peg.227.
- L-lactate + Menaquinone 8 -> Menaquinol 8 + Pyruvate in the cytosol. L-Lactate dehydrogenase (menaquinone) (EC 1.1.2.3), encoded by g.1372.peg.227.
- L-malate + NADP+ -> CO2 + NADPH + Pyruvate in the cytosol. Malic Enzyme (NADP) (EC 1.1.1.40), encoded by g.1372.peg.1238.
- Dihydroxyacetone phosphate -> methylglyoxal + phosphate in the cytosol. Methylglyoxal Synthase (EC 4.2.3.3), encoded by g.1372.peg.673 or g.1372.peg.779.

Genes: g.1372.peg.1266, g.1372.peg.1072, g.1372.peg.1864, g.1372.peg.533, g.1372.peg.2446, g.1372.peg.515, g.1372.peg.227, g.1372.peg.1238, g.1372.peg.673, g.1372.peg.779, g.1372.peg.1335, g.1372.peg.1756, g.1372.peg.1463, g.1372.peg.2411